# Chronic myeloid leukemia - Balaenoptera musculus (blue whale)
KEGG pathway bmus05220
Organism: Balaenoptera musculus (blue whale) (Eukaryotes > Animals > Mammals > Artiodactyla)
The steps and any description are KEGG's general ones. This genome's genes are matched to them by orthology.
Class: Human Diseases > Cancer: specific types

Chronic myeloid leukemia (CML) is a clonal myeloproliferative disorder of a pluripotent stem cell. The natural history of CML has a triphasic clinical course comprising of an initial chronic phase (CP), which is characterized by expansion of functionally normal myeloid cells, followed by an accelerated phase (AP) and finally a more aggressive blast phase (BP), with loss of terminal differentiation capacity. On the cellular level, CML is associated with a specific chromosome abnormality, the t(9; 22) reciprocal translocation that forms the Philadelphia (Ph) chromosome. The Ph chromosome is the result of a molecular rearrangement between the c-ABL proto-oncogene on chromosome 9 and the BCR (breakpoint cluster region) gene on chromosome 22. The BCR/ABL fusion gene encodes p210 BCR/ABL, an oncoprotein, which, unlike the normal p145 c-Abl, has constitutive tyrosine kinase activity and is predominantly localized in the cytoplasm. While fusion of c-ABL and BCR is believed to be the primary cause of the chronic phase of CML, progression to blast crisis requires other molecular changes. Common secondary abnormalities include mutations in TP53, RB, and p16/INK4A, or overexpression of genes such as EVI1. Additional chromosome translocations are also observed,such as t(3;21)(q26;q22), which generates AML1-EVI1.

[Interactions and regulation (reference wiring, genes placed by orthology)]
- ABL1/BCR activates GRB2 and STAT5B/118887530 [STAT5A].
- ABL1/BCR activates the complex of CRK/CRKL + CBL and SHC1 group (SHC1, SHC2, SHC3, SHC4) by phosphorylation.
- ABL1/BCR acts indirectly on MYC.
- The complex of CRK/CRKL + CBL activates PIK3CD group (PIK3CD, PIK3CA, PIK3CB, PIK3R1, PIK3R2, 118901944 [PIK3R1_2_3]).
- PIK3CD group is linked to AKT2/AKT1/AKT3 via Phosphatidylinositol-3,4,5-trisphosphate.
- AKT2/AKT1/AKT3 activates CHUK/IKBKB/IKBKG and MDM2 by phosphorylation.
- AKT2/AKT1/AKT3 inhibits BAD and CDKN1B by phosphorylation.
- BAD inhibits BCL2L1.
- CHUK/IKBKB/IKBKG phosphorylates NFKBIA.
- MDM2 inhibits TP53.
- GRB2 activates GAB2 and SOS2/SOS1.
- GAB2 activates PIK3CD group and PTPN11/118894689 [PTPN11].
- SOS2/SOS1 activates HRAS group (HRAS, KRAS, NRAS, 118892044 [HRAS]).
- HRAS group activates BRAF/RAF1/ARAF.
- BRAF/RAF1/ARAF activates MAP2K1/MAP2K2 by phosphorylation.
- MAP2K1/MAP2K2 activates MAPK3/MAPK1 by phosphorylation.
- STAT5B/118887530 [STAT5A] induces expression of BCL2L1.
- NFKB1/RELA dissociates from NFKBIA.
- 118896648 [CDKN2A] has lost its interaction with MDM2.
- TP53 induces expression of CDKN1A.
- CDKN1A inhibits the complex of CDK4/CDK6 + CCND1.
- The complex of CDK4/CDK6 + CCND1 phosphorylates RB1.
- 118896648 [CDKN2A] has lost its interaction with the complex of CDK4/CDK6 + CCND1.
- TP53 has lost its interaction with CDKN1A, GADD45A/GADD45B/GADD45G, BAX, BAK1, DDB2 and POLK.
- E2F1/E2F2/E2F3 dissociates from RB1.
- TGFB1/TGFB2/TGFB3 activates the complex of TGFBR2 + TGFBR1.
- The complex of TGFBR2 + TGFBR1 activates SMAD3 by phosphorylation.
- SMAD4 binds SMAD3.
- MECOM activates the complex of HDAC1/HDAC2 + CTBP2/CTBP1.
- MECOM/RUNX1 activates the complex of HDAC1/HDAC2 + CTBP2/CTBP1.

[Genes]
- PIK3CD (118892181): phosphatidylinositol 4,5-bisphosphate 3-kinase catalytic subunit delta isoform isoform X1 [K00922; EC 2.7.1.153]
- PIK3CA (118894592): LOW QUALITY PROTEIN: phosphatidylinositol 4,5-bisphosphate 3-kinase catalytic subunit alpha isoform [K00922; EC 2.7.1.153]
- PIK3CB (118894671): phosphatidylinositol 4,5-bisphosphate 3-kinase catalytic subunit beta isoform isoform X1 [K00922; EC 2.7.1.153]
- CDK4 (118902505): cyclin-dependent kinase 4 [K02089; EC 2.7.11.22]
- CDK6 (118900613): cyclin-dependent kinase 6 isoform X1 [K02091; EC 2.7.11.22]
- BAD (118899830): bcl2-associated agonist of cell death [K02158]
- BAX (118884925): apoptosis regulator BAX isoform X1 [K02159]
- NFKB1 (118895446): LOW QUALITY PROTEIN: nuclear factor NF-kappa-B p105 subunit [K02580]
- PIK3R1 (118891709): phosphatidylinositol 3-kinase regulatory subunit alpha isoform X1 [K02649]
- PIK3R2 (118892996): phosphatidylinositol 3-kinase regulatory subunit beta isoform X1 [K02649]
- 118901944: phosphatidylinositol 3-kinase regulatory subunit gamma [K02649]
- 118892044: GTPase HRas-like [K02833]
- HRAS (118899209): GTPase HRas isoform X1 [K02833]
- SOS2 (118889611): son of sevenless homolog 2 isoform X1 [K03099]
- SOS1 (118906231): son of sevenless homolog 1 isoform X1 [K03099]
- POLK (118891806): DNA polymerase kappa isoform X1 [K03511; EC 2.7.7.7]
- GRB2 (118886410): growth factor receptor-bound protein 2 [K04364]
- BRAF (118900685): serine/threonine-protein kinase B-raf isoform X1 [K04365; EC 2.7.11.1]
- RAF1 (118904127): RAF proto-oncogene serine/threonine-protein kinase isoform X1 [K04366; EC 2.7.11.1]
- MAP2K1 (118891063): dual specificity mitogen-activated protein kinase kinase 1 [K04368; EC 2.7.12.2]
- MAP2K2 (118892655): dual specificity mitogen-activated protein kinase kinase 2 isoform X1 [K04369; EC 2.7.12.2]
- MAPK3 (118880663): mitogen-activated protein kinase 3 isoform X1 [K04371; EC 2.7.11.24]
- MAPK1 (118906690): mitogen-activated protein kinase 1 [K04371; EC 2.7.11.24]
- MYC (118883580): myc proto-oncogene protein isoform X1 [K04377]
- TGFBR2 (118903439): TGF-beta receptor type-2 [K04388; EC 2.7.11.30]
- GADD45A (118881017): growth arrest and DNA damage-inducible protein GADD45 alpha isoform X1 [K04402]
- GADD45B (118893498): growth arrest and DNA damage-inducible protein GADD45 beta [K04402]
- GADD45G (118897376): growth arrest and DNA damage-inducible protein GADD45 gamma [K04402]
- CRK (118886751): adapter molecule crk isoform X1 [K04438]
- CRKL (118906942): crk-like protein [K04438]
- TP53 (118886638): cellular tumor antigen p53 [K04451]
- AKT2 (118884787): RAC-beta serine/threonine-protein kinase isoform X1 [K04456; EC 2.7.11.1]
- AKT1 (118890216): RAC-alpha serine/threonine-protein kinase isoform X1 [K04456; EC 2.7.11.1]
- AKT3 (118900614): RAC-gamma serine/threonine-protein kinase isoform X1 [K04456; EC 2.7.11.1]
- MECOM (118894722): histone-lysine N-methyltransferase MECOM isoform X1 [K04462; EC 2.1.1.367]
- CHUK (118883002): inhibitor of nuclear factor kappa-B kinase subunit alpha isoform X1 [K04467; EC 2.7.11.10]
- CTBP2 (118883097): C-terminal-binding protein 2 isoform X1 [K04496; EC 1.1.1.428]
- CTBP1 (118895713): C-terminal-binding protein 1 isoform X1 [K04496; EC 1.1.1.428]
- SMAD4 (118906696): mothers against decapentaplegic homolog 4 [K04501]
- CCND1 (118898958): G1/S-specific cyclin-D1 [K04503]
- BCL2L1 (118881358): Bcl-2-like 1 (apoptosis regulator Bcl-X) [K04570]
- TGFBR1 (118896926): TGF-beta receptor type-1 isoform X1 [K04674; EC 2.7.11.30]
- CBL (118899117): E3 ubiquitin-protein ligase CBL isoform X1 [K04707; EC 2.3.2.27]
- NFKBIA (118891010): NF-kappa-B inhibitor alpha [K04734]
- RELA (118899660): transcription factor p65 isoform X1 [K04735]
- HDAC1 (118882367): histone deacetylase 1 isoform X1 [K06067; EC 3.5.1.98]
- HDAC2 (118905354): histone deacetylase 2 isoform X1 [K06067; EC 3.5.1.98]
- SHC1 (118893636): SHC-transforming protein 1 isoform X1 [K06279]
- RB1 (118884336): retinoblastoma-associated protein isoform X1 [K06618]
- ABL1 (118897511): tyrosine-protein kinase ABL1 isoform X1 [K06619; EC 2.7.10.2]
- E2F3 (118904073): transcription factor E2F3 isoform X1 [K06620]
- 118896648: cyclin-dependent kinase inhibitor 2A [K06621]
- CDKN1B (118902318): cyclin-dependent kinase inhibitor 1B [K06624]
- CDKN1A (118903446): cyclin-dependent kinase inhibitor 1 [K06625]
- MDM2 (118901737): E3 ubiquitin-protein ligase Mdm2 isoform X1 [K06643; EC 2.3.2.27]
- IKBKB (118887797): inhibitor of nuclear factor kappa-B kinase subunit beta isoform X1 [K07209; EC 2.7.11.10]
- IKBKG (118889045): NF-kappa-B essential modulator isoform X1 [K07210]
- 118894689: tyrosine-protein phosphatase non-receptor type 11-like [K07293; EC 3.1.3.48]
- PTPN11 (118906777): tyrosine-protein phosphatase non-receptor type 11 isoform X1 [K07293; EC 3.1.3.48]
- KRAS (118901791): GTPase KRas isoform X1 [K07827]
- NRAS (118893681): GTPase NRas [K07828]
- GAB2 (118898852): GRB2-associated-binding protein 2 isoform X1 [K08091]
- RUNX1 (118894572): runt-related transcription factor 1 [K08367]
- ARAF (118888277): serine/threonine-protein kinase A-Raf [K08845; EC 2.7.11.1]
- BCR (118906970): breakpoint cluster region protein isoform X1 [K08878; EC 2.7.11.1]
- E2F2 (118886299): transcription factor E2F2 isoform X1 [K09389]
- DDB2 (118899128): DNA damage-binding protein 2 isoform X1 [K10140]
- 118887530: signal transducer and activator of transcription 5A [K11223]
- STAT5B (118887531): signal transducer and activator of transcription 5B [K11224]
- TGFB1 (118885169): transforming growth factor beta-1 [K13375]
- TGFB2 (118906756): transforming growth factor beta-2 [K13376]
- TGFB3 (118891006): transforming growth factor beta-3 [K13377]
- BAK1 (118904117): bcl-2 homologous antagonist/killer [K14021]
- SHC2 (118893410): SHC-transforming protein 2 isoform X1 [K17447]
- SHC3 (118896483): SHC-transforming protein 3 isoform X1 [K17448]
- SHC4 (118890587): SHC-transforming protein 4 isoform X1 [K17449]
- E2F1 (118881917): transcription factor E2F1 isoform X1 [K17454]
- SMAD3 (118890561): mothers against decapentaplegic homolog 3 isoform X1 [K23605]
